Organism: Rhizobium subbaraonis. Proteins placed by automatic annotation (unreviewed entries).

Member: tRNA (guanine(46)-N(7))-methyltransferase (EC 2.1.1.33). Genes: trmB (SAMN05892877_11285, A0A285UR08)
  guanosine(46) in tRNA + S-adenosyl-L-methionine = N(7)-methylguanosine(46) in tRNA + S-adenosyl-L-homocysteine [RHEA:42708]

Pathway: N(7)-methylguanine-tRNA biosynthesis (trna modification) in Rhizobium subbaraonis.
